EMBL GEMs Mycobacterium peregrinum CSUR P2098: Valine, leucine, and isoleucine metabolism
Organism: Mycobacterium peregrinum CSUR P2098
19 reactions and 20 genes.
The model file names no subsystems; reactions are grouped by the subsystem or pathway that their identifiers have in BiGG, VMH, KEGG or MetaCyc, so a group may be only a fragment of its pathway.

- H2O + (S)-3-Hydroxyisobutyryl-CoA -> CoA + H+ + 3-Hydroxy-2-methylpropanoate in the cytosol. 3-hydroxyisobutyryl-CoA hydrolase (EC 3.1.2.4), no gene assigned.
- NAD+ + 3-Hydroxy-2-methylpropanoate -> H+ + NADH + (S)-Methylmalonate semialdehyde in the cytosol. 3-hydroxyisobutyrate dehydrogenase (EC 1.1.1.35), encoded by WP_055109897.1 or WP_082448851.1.
- H+ + 2 Pyruvate -> (S)-2-Acetolactate + CO2 in the cytosol. Acetolactate synthase (EC 2.2.1.6), encoded by (ilvN [WP_055112725_1] and WP_055115243.1) or (ilvN [WP_055112725_1] and WP_055119933.1).
- O2 + 2 Isobutyryl-CoA -> 2 H2O + 2 2-Methylprop-2-enoyl-CoA in the cytosol. Acyl CoA dehydrogenase  isobutyryl CoA (EC 1.3.99.2), encoded by WP_055111739.1 or WP_055115795.1.
- (R)-2,3-Dihydroxy-3-methylbutanoate -> 3-Methyl-2-oxobutanoate + H2O in the cytosol. Dihydroxy-acid dehydratase (2,3-dihydroxy-3-methylbutanoate) (EC 4.2.1.9), encoded by WP_055116550.1 or WP_055119504.1.
- 3-Methyl-2-oxobutanoate + Acetyl-CoA + H2O -> 3-Carboxy-3-hydroxy-4-methylpentanoate + CoA + H+ in the cytosol. 2-isopropylmalate synthase (EC 2.3.3.13), encoded by WP_055118346.1 or WP_082448955.1.
- 2-Isopropylmaleate + H2O <-> 3-Carboxy-3-hydroxy-4-methylpentanoate in the cytosol. 2-isopropylmalate hydratase (EC 4.2.1.33), encoded by WP_055112750.1 and WP_055112752.1.
- H2O + NAD+ + L-Valine <-> 3-Methyl-2-oxobutanoate + H+ + NADH + Ammonium in the cytosol. Valine dehydrogenase (EC 1.4.1.23, 1.4.1.9), encoded by WP_055109547.1.
- 2-Oxoglutarate + L-Valine <-> 3-Methyl-2-oxobutanoate + L-Glutamate in the cytosol. Valine transaminase (EC 2.6.1.6), encoded by WP_055115100.1.
- 2-Oxoglutarate + L-Isoleucine <-> (S)-3-Methyl-2-oxopentanoate + L-Glutamate in the cytosol. Isoleucine transaminase (EC 2.6.1.42), encoded by WP_055115100.1.
- 2-Oxoglutarate + L-Leucine <-> 4-Methyl-2-oxopentanoate + L-Glutamate in the cytosol. Leucine transaminase (EC 2.6.1.67), encoded by WP_055115100.1.
- H2O + L-Leucine + NAD+ <-> 4-Methyl-2-oxopentanoate + H+ + NADH + Ammonium in the cytosol. L leucine dehydrogenase (EC 1.4.1.9), encoded by WP_055109547.1.
- 3-Carboxy-2-hydroxy-4-methylpentanoate + NAD+ -> 3-Carboxy-4-methyl-2-oxopentanoate + H+ + NADH in the cytosol. 3-isopropylmalate dehydrogenase (EC 1.1.1.85), encoded by WP_055112734.1 or WP_055114031.1.
- 3-Carboxy-4-methyl-2-oxopentanoate + H+ -> 4-Methyl-2-oxopentanoate + CO2 in the cytosol. 2-Oxo-4-methyl-3-carboxypentanoate decarboxylation (EC 1.1.1.85), encoded by WP_055114031.1 (can also be spontaneous).
- 3-Carboxy-2-hydroxy-4-methylpentanoate <-> 2-Isopropylmaleate + H2O in the cytosol. 3-isopropylmalate dehydratase (EC 4.2.1.33), encoded by WP_055112750.1 and WP_055112752.1.
- L-Threonine -> 2-Oxobutanoate + Ammonium in the cytosol. L-threonine deaminase (EC 4.3.1.19), encoded by WP_055113833.1 or WP_055114401.1.
- 2-Oxobutanoate + H+ + Pyruvate -> (S)-2-Aceto-2-hydroxybutanoate + CO2 in the cytosol. 2-aceto-2-hydroxybutanoate synthase (EC 2.2.1.6), no gene assigned.
- (S)-2-Aceto-2-hydroxybutanoate + H+ + NADPH <-> (R)-2,3-Dihydroxy-3-methylpentanoate + NADP+ in the cytosol. Ketol-acid reductoisomerase (2-Acetolactate) (EC 1.1.1.86), encoded by WP_036439400.1.
- (R)-2,3-Dihydroxy-3-methylpentanoate -> (S)-3-Methyl-2-oxopentanoate + H2O in the cytosol. Dihydroxy-acid dehydratase (2,3-dihydroxy-3-methylpentanoate) (EC 4.2.1.9), encoded by WP_055116550.1.